Ubiquinone and other terpenoid-quinone biosynthesis - Haloprofundus sp. MHR1
KEGG pathway halm00130
Organism: Haloprofundus sp. MHR1 (Prokaryotes > Archaea > Methanobacteriota > Haloprofundus)
Derived from the reference map by orthology, which does not show that the pathway is active here.
Class: Metabolism > Metabolism of cofactors and vitamins

Ubiquinone (UQ), also called coenzyme Q, and plastoquinone (PQ) are electron carriers in oxidative phosphorylation and photosynthesis, respectively. The quinoid nucleus of ubiquinone is derived from the shikimate pathway; 4-hydroxybenzoate is directly formed from chorismate in bacteria, while it can be formed from either chorismate or tyrosine in yeast. The following biosynthesis of terpenoid moiety involves reactions of prenylation, decarboxylation, and three hydroxylations alternating with three methylations. The order of these reactions are somewhat different between bacteria and yeast. Phylloquinone (vitamin K1), menaquinone (vitamin K2), and tocopherol (vitamin E) are fat-soluble vitamins. Phylloquinone is a compound present in all photosynthetic plants serving as a cofactor for photosystem I-mediated electron transport. Menaquinone is an obligatory component of the electron-transfer pathway in bacteria.

Menaquinone biosynthesis, chorismate (+ polyprenyl-PP) => menaquinol (module M00116, partly present)
1) Chorismate <=> Isochorismate (R01717, EC 5.4.4.2). Catalysed by menaquinone-specific isochorismate synthase: FCF25_13545.
2) Isochorismate => 2-Succinyl-5-enolpyruvyl-6-hydroxy-3-cyclohexene-1-carboxylate. Isochorismate + 2-Oxoglutarate <=> 2-Succinyl-5-enolpyruvyl-6-hydroxy-3-cyclohexene-1-carboxylate + CO2 (R08165, EC 2.2.1.9). Catalysed by 2-succinyl-5-enolpyruvyl-6-hydroxy-3-cyclohexene-1-carboxylate synthase: menD (FCF25_13555).
3) 2-Succinyl-5-enolpyruvyl-6-hydroxy-3-cyclohexene-1-carboxylate => (1R,6R)-6-Hydroxy-2-succinylcyclohexa-2,4-diene-1-carboxylate. Reaction R08166. No gene is listed for this step.
4) (1R,6R)-6-Hydroxy-2-succinylcyclohexa-2,4-diene-1-carboxylate => 2-Succinylbenzoate. 2-Succinylbenzoate + H2O <=> (1R,6R)-6-Hydroxy-2-succinylcyclohexa-2,4-diene-1-carboxylate (R04031, EC 4.2.1.113). Catalysed by o-succinylbenzoate synthase: FCF25_13575.
5) 2-Succinylbenzoate => 2-Succinylbenzoyl-CoA. ATP + 2-Succinylbenzoate + CoA <=> AMP + Diphosphate + 2-Succinylbenzoyl-CoA (R04030, EC 6.2.1.26). Catalysed by o-succinylbenzoate---CoA ligase: menE (FCF25_14315).
6) 2-Succinylbenzoyl-CoA <=> 1,4-Dihydroxy-2-naphthoyl-CoA. 2-Succinylbenzoyl-CoA <=> 1,4-Dihydroxy-2-naphthoyl-CoA + H2O (R07263, EC 4.1.3.36). Catalysed by naphthoate synthase: FCF25_13565.
7) 1,4-Dihydroxy-2-naphthoyl-CoA => 1,4-Dihydroxy-2-naphthoate. Reaction R07262. No gene is listed for this step.
8) 1,4-Dihydroxy-2-naphthoate + all-trans-Polyprenyl diphosphate => Demethylmenaquinol. all-trans-Polyprenyl diphosphate + 1,4-Dihydroxy-2-naphthoate <=> Demethylmenaquinol + Diphosphate + CO2 (R10757, EC 2.5.1.74). Catalysed by 1,4-dihydroxy-2-naphthoate polyprenyltransferase: FCF25_13570.
9) Demethylmenaquinol => Menaquinol. Reaction R09736. No gene is listed for this step.
